Phenylalanine metabolism - Geotalea daltonii
KEGG pathway geo00360
Organism: Geotalea daltonii (Prokaryotes > Bacteria > Thermodesulfobacteriota > Geotalea)
Derived from the reference map by orthology, which does not show that the pathway is active here.
Class: Metabolism > Amino acid metabolism

[Reactions]
- Phenylacetic acid => Phenylacetyl-CoA. ATP + Phenylacetic acid + CoA <=> AMP + Diphosphate + Phenylacetyl-CoA (R02539, EC 6.2.1.30). Catalysed by phenylacetate-CoA ligase: paaK-4 (Geob_0161), paaK-3 (Geob_1062), paaK-2 (Geob_2796), paaK-1 (Geob_2804).
- (3S)-3-Hydroxyadipyl-CoA => 3-Oxoadipyl-CoA. (3S)-3-Hydroxyadipyl-CoA + NAD+ <=> 3-Oxoadipyl-CoA + NADH + H+ (R06941, EC 1.1.1.157). Catalysed by 3-hydroxybutyryl-CoA dehydrogenase: Geob_0162, Geob_0170, Geob_0221, Geob_0244.
- Phenylpyruvate <=> L-Phenylalanine. L-Phenylalanine + 2-Oxoglutarate <=> Phenylpyruvate + L-Glutamate (R00694, EC 2.6.1.1, 2.6.1.9). Catalysed by histidinol-phosphate aminotransferase: hisC (Geob_0416); aspartate aminotransferase: Geob_1822.
